Pathway: Inositol phosphate metabolism - Pipistrellus kuhlii (Kuhl's pipistrelle)
KEGG pathway pkl00562
Organism: Pipistrellus kuhlii (Kuhl's pipistrelle) (Eukaryotes > Animals > Mammals > Chiroptera)
Genes are placed on KEGG's reference pathway by orthology. The organism may not use every step.
Class: Metabolism > Carbohydrate metabolism

Inositol phosphate metabolism, PI=> PIP2 => Ins(1,4,5)P3 => Ins(1,3,4,5)P4 (module M00130, complete in this genome):
Step 1: 1-Phosphatidyl-D-myo-inositol => 1-Phosphatidyl-1D-myo-inositol 4-phosphate. ATP + 1-Phosphatidyl-D-myo-inositol <=> ADP + 1-Phosphatidyl-1D-myo-inositol 4-phosphate (R03361, EC 2.7.1.67). Catalysed by phosphatidylinositol 4-kinase A: PI4KA (118725383); phosphatidylinositol 4-kinase type 2: PI4K2B (118708157), PI4K2A (118719352); phosphatidylinositol 4-kinase B: PI4KB (118727270).
Step 2: 1-Phosphatidyl-1D-myo-inositol 4-phosphate => 1-Phosphatidyl-D-myo-inositol 4,5-bisphosphate. ATP + 1-Phosphatidyl-1D-myo-inositol 4-phosphate <=> ADP + 1-Phosphatidyl-D-myo-inositol 4,5-bisphosphate (R03469, EC 2.7.1.68). Catalysed by 1-phosphatidylinositol-4-phosphate 5-kinase: PIP5K1B (118716514), PIP5K1A (118727220), PIP5K1C (118731339); phosphatidylinositol-4-phosphate 5-kinase-like protein 1: PIP5KL1 (118706634).
Step 3: 1-Phosphatidyl-D-myo-inositol 4,5-bisphosphate => D-myo-Inositol 1,4,5-trisphosphate. 1-Phosphatidyl-D-myo-inositol 4,5-bisphosphate + H2O <=> D-myo-Inositol 1,4,5-trisphosphate + 1,2-Diacyl-sn-glycerol (R03435, EC 3.1.4.11). Catalysed by phosphatidylinositol phospholipase C, gamma-1: PLCG1 (118708113); phosphatidylinositol phospholipase C, delta: PLCD1 (118715487), PLCD4 (118717010), PLCD3 (118726225); phosphatidylinositol phospholipase C, beta: PLCB3 (118707269), PLCB4 (118707553), PLCB1 (118708478), PLCB2 (118723641); phosphatidylinositol phospholipase C, gamma-2: PLCG2 (118720533); phosphatidylinositol phospholipase C, epsilon: PLCE1 (118719315); phosphatidylinositol phospholipase C, zeta: PLCZ1 (118730728); phosphatidylinositol phospholipase C, eta: PLCH1 (118722585), PLCH2 (118732005).
Step 4: D-myo-Inositol 1,4,5-trisphosphate => 1D-myo-Inositol 1,3,4,5-tetrakisphosphate. ATP + D-myo-Inositol 1,4,5-trisphosphate <=> ADP + 1D-myo-Inositol 1,3,4,5-tetrakisphosphate (R03433, EC 2.7.1.127). Catalysed by 1D-myo-inositol-triphosphate 3-kinase: ITPKC (118702268), ITPKA (118723336), ITPKB (118727690).

Inositol phosphate metabolism, Ins(1,3,4,5)P4 => Ins(1,3,4)P3 => myo-inositol (module M00131, complete in this genome):
Step 1: 1D-myo-Inositol 1,3,4,5-tetrakisphosphate => 1D-myo-Inositol 1,3,4-trisphosphate. 1D-myo-Inositol 1,3,4,5-tetrakisphosphate + H2O <=> 1D-myo-Inositol 1,3,4-trisphosphate + Orthophosphate (R03430, EC 3.1.3.56). Catalysed by inositol polyphosphate 5-phosphatase INPP5A: INPP5A (118719566); inositol polyphosphate 5-phosphatase INPP5J/K: INPP5K (118702580), INPP5J (118725260).
Step 2: 1D-myo-Inositol 1,3,4-trisphosphate => D-myo-Inositol 3,4-bisphosphate. 1D-myo-Inositol 1,3,4-trisphosphate + H2O <=> D-myo-Inositol 3,4-bisphosphate + Orthophosphate (R03427, EC 3.1.3.57). Catalysed by inositol polyphosphate 1-phosphatase: INPP1 (118710626).
Step 3: D-myo-Inositol 3,4-bisphosphate => 1D-myo-Inositol 3-phosphate. D-myo-Inositol 3,4-bisphosphate + H2O <=> 1D-myo-Inositol 3-phosphate + Orthophosphate (R04372, EC 3.1.3.66). Catalysed by inositol polyphosphate-4-phosphatase: INPP4B (118710800), INPP4A (118727995).
Step 4: 1D-myo-Inositol 3-phosphate => myo-Inositol. 1D-myo-Inositol 3-phosphate + H2O <=> myo-Inositol + Orthophosphate (R01187, EC 3.1.3.25). Catalysed by myo-inositol-1(or 4)-monophosphatase: IMPA2 (118707990), IMPA1 (118718456).

Inositol phosphate metabolism, Ins(1,3,4)P3 => phytate (module M00132, complete in this genome):
Step 1: 1D-myo-Inositol 1,3,4-trisphosphate => 1D-myo-Inositol 1,3,4,6-tetrakisphosphate. ATP + 1D-myo-Inositol 1,3,4-trisphosphate <=> ADP + 1D-myo-Inositol 1,3,4,6-tetrakisphosphate (R03429, EC 2.7.1.159). Catalysed by inositol-1,3,4-trisphosphate 5/6-kinase / inositol-tetrakisphosphate 1-kinase: ITPK1 (118704212).
Step 2: 1D-myo-Inositol 1,3,4,6-tetrakisphosphate => 1D-myo-Inositol 1,3,4,5,6-pentakisphosphate. ATP + 1D-myo-Inositol 1,3,4,6-tetrakisphosphate <=> ADP + 1D-myo-Inositol 1,3,4,5,6-pentakisphosphate (R03478, EC 2.7.1.140). Catalysed by inositol-polyphosphate multikinase: IPMK (118719240).
Step 3: 1D-myo-Inositol 1,3,4,5,6-pentakisphosphate => Phytic acid. Phytic acid + ADP <=> 1D-myo-Inositol 1,3,4,5,6-pentakisphosphate + ATP (R05202, EC 2.7.1.158). Catalysed by inositol-pentakisphosphate 2-kinase: IPPK (118708692).

Further reactions:
1-Phosphatidyl-D-myo-inositol => Inositol 1-phosphate. 1-Phosphatidyl-D-myo-inositol + H2O <=> Inositol 1-phosphate + 1,2-Diacyl-sn-glycerol (R03332, EC 3.1.4.11). Catalysed by phosphatidylinositol phospholipase C, gamma-1: PLCG1; phosphatidylinositol phospholipase C, delta: PLCD1, PLCD4, PLCD3; phosphatidylinositol phospholipase C, beta: PLCB3, PLCB4, PLCB1, PLCB2; phosphatidylinositol phospholipase C, gamma-2: PLCG2; phosphatidylinositol phospholipase C, epsilon: PLCE1; phosphatidylinositol phospholipase C, zeta: PLCZ1; phosphatidylinositol phospholipase C, eta: PLCH1, PLCH2.
Inositol 1-phosphate => myo-Inositol. Inositol 1-phosphate + H2O <=> myo-Inositol + Orthophosphate (R01185, EC 3.1.3.25). Catalysed by myo-inositol-1(or 4)-monophosphatase: IMPA2, IMPA1.
3-Oxopropanoate => Acetyl-CoA. 3-Oxopropanoate + CoA + NAD+ <=> Acetyl-CoA + CO2 + NADH + H+ (R00705, EC 1.2.1.18, 1.2.1.27). Catalysed by malonate-semialdehyde dehydrogenase (acetylating) / methylmalonate-semialdehyde dehydrogenase: ALDH6A1 (118715380).
3-Oxopropanoate => Acetyl-CoA. 3-Oxopropanoate + CoA + NADP+ <=> Acetyl-CoA + CO2 + NADPH + H+ (R00706, EC 1.2.1.18). Catalysed by malonate-semialdehyde dehydrogenase (acetylating) / methylmalonate-semialdehyde dehydrogenase: ALDH6A1.
Glycerone phosphate => D-Glyceraldehyde 3-phosphate. D-Glyceraldehyde 3-phosphate <=> Glycerone phosphate (R01015, EC 5.3.1.1). Catalysed by triosephosphate isomerase (TIM): TPI1 (118730184).
myo-Inositol => D-Glucuronate. myo-Inositol + Oxygen <=> D-Glucuronate + H2O (R01184, EC 1.13.99.1). Catalysed by inositol oxygenase: MIOX (118714721).
myo-Inositol => 1-Phosphatidyl-D-myo-inositol. CDP-diacylglycerol + myo-Inositol <=> CMP + 1-Phosphatidyl-D-myo-inositol (R01802, EC 2.7.8.11). Catalysed by CDP-diacylglycerol--inositol 3-phosphatidyltransferase: CDIPT (118704907).
1-Phosphatidyl-D-myo-inositol => 1-Phosphatidyl-1D-myo-inositol 3-phosphate. ATP + 1-Phosphatidyl-D-myo-inositol <=> ADP + 1-Phosphatidyl-1D-myo-inositol 3-phosphate (R03362, EC 2.7.1.137, 2.7.1.154). Catalysed by phosphatidylinositol 3-kinase: PIK3C3 (118707790); phosphatidylinositol-4-phosphate 3-kinase: PIK3C2A (118712519), PIK3C2B (118721467), PIK3C2G (118730251).
1-Phosphatidyl-1D-myo-inositol 3-phosphate => 1-Phosphatidyl-D-myo-inositol. 1-Phosphatidyl-1D-myo-inositol 3-phosphate + H2O <=> 1-Phosphatidyl-D-myo-inositol + Orthophosphate (R03363, EC 3.1.3.64, 3.1.3.67). Catalysed by myotubularin: MTM1 (118704987); phosphatidylinositol-3,4,5-trisphosphate 3-phosphatase and dual-specificity protein phosphatase PTEN: PTEN (118719258).
Phosphatidylinositol-3,4,5-trisphosphate => 1-Phosphatidyl-D-myo-inositol 4,5-bisphosphate. Phosphatidylinositol-3,4,5-trisphosphate + H2O <=> 1-Phosphatidyl-D-myo-inositol 4,5-bisphosphate + Orthophosphate (R04513, EC 3.1.3.67). Catalysed by phosphatidylinositol-3,4,5-trisphosphate 3-phosphatase and dual-specificity protein phosphatase PTEN: PTEN.
1-Phosphatidyl-D-myo-inositol 4,5-bisphosphate => 1-Phosphatidyl-1D-myo-inositol 4-phosphate. 1-Phosphatidyl-D-myo-inositol 4,5-bisphosphate + H2O <=> 1-Phosphatidyl-1D-myo-inositol 4-phosphate + Orthophosphate (R04404, EC 3.1.3.36). Catalysed by inositol polyphosphate 5-phosphatase INPP5B/F: OCRL (118722038), INPP5B (118723292); inositol polyphosphate 5-phosphatase INPP5E: INPP5E (118707020); synaptojanin: SYNJ2 (118705137), SYNJ1 (118714130).
1-Phosphatidyl-1D-myo-inositol 4-phosphate => 1-Phosphatidyl-1D-myo-inositol 3,4-bisphosphate. ATP + 1-Phosphatidyl-1D-myo-inositol 4-phosphate <=> ADP + 1-Phosphatidyl-1D-myo-inositol 3,4-bisphosphate (R05795, EC 2.7.1.154). Catalysed by phosphatidylinositol-4-phosphate 3-kinase: PIK3C2A, PIK3C2B, PIK3C2G.
1-Phosphatidyl-1D-myo-inositol 3,4-bisphosphate => 1-Phosphatidyl-1D-myo-inositol 3-phosphate. 1-Phosphatidyl-1D-myo-inositol 3,4-bisphosphate + H2O <=> 1-Phosphatidyl-1D-myo-inositol 3-phosphate + Orthophosphate (R07299, EC 3.1.3.66). Catalysed by inositol polyphosphate-4-phosphatase: INPP4B, INPP4A.
1-Phosphatidyl-1D-myo-inositol 3-phosphate => 1-Phosphatidyl-1D-myo-inositol 3,5-bisphosphate. ATP + 1-Phosphatidyl-1D-myo-inositol 3-phosphate <=> ADP + 1-Phosphatidyl-1D-myo-inositol 3,5-bisphosphate (R05802, EC 2.7.1.150). Catalysed by 1-phosphatidylinositol-3-phosphate 5-kinase: PIKFYVE (118709988).
1-Phosphatidyl-1D-myo-inositol 3,5-bisphosphate => 1-Phosphatidyl-1D-myo-inositol 5-phosphate. 1-Phosphatidyl-1D-myo-inositol 3,5-bisphosphate + H2O <=> 1-Phosphatidyl-1D-myo-inositol 5-phosphate + Orthophosphate (R10928, EC 3.1.3.95). Catalysed by myotubularin: MTM1; myotubularin-related protein 1/2: MTMR1 (118704963), MTMR2 (118713621); myotubularin-related protein 3/4: MTMR3 (118725738), MTMR4 (118728028); myotubularin-related protein 6/7/8: MTMR7 (118728297), MTMR6 (118730682); myotubularin-related protein 14: MTMR14 (118715182).
1-Phosphatidyl-1D-myo-inositol 5-phosphate => 1-Phosphatidyl-D-myo-inositol 4,5-bisphosphate. ATP + 1-Phosphatidyl-1D-myo-inositol 5-phosphate <=> ADP + 1-Phosphatidyl-D-myo-inositol 4,5-bisphosphate (R05803, EC 2.7.1.149). Catalysed by 1-phosphatidylinositol-5-phosphate 4-kinase: PIP4K2B (118702181), PIP4K2C (118730269), PIP4K2A (118731354).
1-Phosphatidyl-D-myo-inositol 4,5-bisphosphate => Phosphatidylinositol-3,4,5-trisphosphate. ATP + 1-Phosphatidyl-D-myo-inositol 4,5-bisphosphate <=> ADP + Phosphatidylinositol-3,4,5-trisphosphate (R04545, EC 2.7.1.153). Catalysed by phosphatidylinositol-4,5-bisphosphate 3-kinase catalytic subunit alpha/beta/delta: PIK3CB (118715291), PIK3CA (118722506), PIK3CD (118731984); phosphatidylinositol-4,5-bisphosphate 3-kinase catalytic subunit gamma: PIK3CG (118714415).
Phosphatidylinositol-3,4,5-trisphosphate => 1-Phosphatidyl-1D-myo-inositol 3,4-bisphosphate. Phosphatidylinositol-3,4,5-trisphosphate + H2O <=> 1-Phosphatidyl-1D-myo-inositol 3,4-bisphosphate + Orthophosphate (R09827, EC 3.1.3.36, 3.1.3.86). Catalysed by inositol polyphosphate 5-phosphatase INPP5B/F: OCRL, INPP5B; phosphatidylinositol-3,4,5-trisphosphate 5-phosphatase 1: INPP5D (118709337); phosphatidylinositol-3,4,5-trisphosphate 5-phosphatase 2: INPPL1 (118713431); inositol polyphosphate 5-phosphatase INPP5E: INPP5E; synaptojanin: SYNJ2, SYNJ1.
1-Phosphatidyl-1D-myo-inositol 3,5-bisphosphate => 1-Phosphatidyl-1D-myo-inositol 3-phosphate. 1-Phosphatidyl-1D-myo-inositol 3,5-bisphosphate + H2O <=> 1-Phosphatidyl-1D-myo-inositol 3-phosphate + Orthophosphate (R12124, EC 3.1.3.-). Catalysed by phosphatidylinositol 3,5-bisphosphate 5-phosphatase: FIG4 (118705610).
1-Phosphatidyl-1D-myo-inositol 4-phosphate => 1-Phosphatidyl-D-myo-inositol. 1-Phosphatidyl-1D-myo-inositol 4-phosphate + H2O <=> 1-Phosphatidyl-D-myo-inositol + Orthophosphate (R11680, EC 3.1.3.-). Catalysed by phosphatidylinositol 4-phosphatase: SACM1L (118715577); phosphatidylinositol 4-phosphatase: INPP5F (118719543).
D-myo-Inositol 1,4,5-trisphosphate => 1D-myo-Inositol 1,4-bisphosphate. D-myo-Inositol 1,4,5-trisphosphate + H2O <=> 1D-myo-Inositol 1,4-bisphosphate + Orthophosphate (R03394, EC 3.1.3.56). Catalysed by inositol polyphosphate 5-phosphatase INPP5A: INPP5A; inositol polyphosphate 5-phosphatase INPP5J/K: INPP5K, INPP5J.
1D-myo-Inositol 1,4-bisphosphate => myo-Inositol 4-phosphate. 1D-myo-Inositol 1,4-bisphosphate + H2O <=> myo-Inositol 4-phosphate + Orthophosphate (R03393, EC 3.1.3.57). Catalysed by inositol polyphosphate 1-phosphatase: INPP1.
myo-Inositol 4-phosphate => myo-Inositol. myo-Inositol 4-phosphate + H2O <=> myo-Inositol + Orthophosphate (R01186, EC 3.1.3.25). Catalysed by myo-inositol-1(or 4)-monophosphatase: IMPA2, IMPA1.
D-myo-Inositol 1,4,5-trisphosphate => 1D-myo-Inositol 1,4,5,6-tetrakisphosphate. ATP + D-myo-Inositol 1,4,5-trisphosphate <=> ADP + 1D-myo-Inositol 1,4,5,6-tetrakisphosphate (R05800, EC 2.7.1.151). Catalysed by inositol-polyphosphate multikinase: IPMK.
1D-myo-Inositol 1,4,5,6-tetrakisphosphate => 1D-myo-Inositol 1,3,4,5,6-pentakisphosphate. ATP + 1D-myo-Inositol 1,4,5,6-tetrakisphosphate <=> ADP + 1D-myo-Inositol 1,3,4,5,6-pentakisphosphate (R05801, EC 2.7.1.151). Catalysed by inositol-polyphosphate multikinase: IPMK.
1D-myo-Inositol 1,3,4,5-tetrakisphosphate => D-myo-Inositol 1,4,5-trisphosphate. 1D-myo-Inositol 1,3,4,5-tetrakisphosphate + H2O <=> D-myo-Inositol 1,4,5-trisphosphate + Orthophosphate (R03434, EC 3.1.3.62). Catalysed by multiple inositol-polyphosphate phosphatase / 2,3-bisphosphoglycerate 3-phosphatase: MINPP1 (118719255).
1D-myo-Inositol 1,3,4-trisphosphate => 1D-myo-Inositol 1,3,4,5-tetrakisphosphate. ATP + 1D-myo-Inositol 1,3,4-trisphosphate <=> ADP + 1D-myo-Inositol 1,3,4,5-tetrakisphosphate (R03428, EC 2.7.1.159). Catalysed by inositol-1,3,4-trisphosphate 5/6-kinase / inositol-tetrakisphosphate 1-kinase: ITPK1.
Phytic acid => 1-Diphosinositol pentakisphosphate. ATP + Phytic acid <=> ADP + 1-Diphosinositol pentakisphosphate (R05799, EC 2.7.4.24). Catalysed by inositol-hexakisphosphate/diphosphoinositol-pentakisphosphate 1-kinase: PPIP5K2 (118703756), PPIP5K1 (118722508).
1-Diphosinositol pentakisphosphate => 1D-myo-Inositol 1,5-bis(diphosphate) 2,3,4,6-tetrakisphosphate. ATP + 1-Diphosinositol pentakisphosphate <=> ADP + 1D-myo-Inositol 1,5-bis(diphosphate) 2,3,4,6-tetrakisphosphate (R10548, EC 2.7.4.21). Catalysed by inositol-hexakisphosphate 5-kinase: IP6K3 (118705661), IP6K1 (118715663), IP6K2 (118715699).
Phytic acid => 5-PP-InsP5. ATP + Phytic acid <=> ADP + 5-PP-InsP5 (R09087, EC 2.7.4.21). Catalysed by inositol-hexakisphosphate 5-kinase: IP6K3, IP6K1, IP6K2.
5-PP-InsP5 => 1D-myo-Inositol 1,5-bis(diphosphate) 2,3,4,6-tetrakisphosphate. ATP + 5-PP-InsP5 <=> ADP + 1D-myo-Inositol 1,5-bis(diphosphate) 2,3,4,6-tetrakisphosphate (R08964, EC 2.7.4.24). Catalysed by inositol-hexakisphosphate/diphosphoinositol-pentakisphosphate 1-kinase: PPIP5K2, PPIP5K1.
D-myo-Inositol 1,3-bisphosphate => Inositol 1-phosphate. D-myo-Inositol 1,3-bisphosphate + H2O <=> Inositol 1-phosphate + Orthophosphate (R03330, EC 3.1.3.64). Catalysed by myotubularin: MTM1.
1D-myo-Inositol 3,4,5,6-tetrakisphosphate <=> 1D-myo-Inositol 1,3,4,5,6-pentakisphosphate. ATP + 1D-myo-Inositol 3,4,5,6-tetrakisphosphate <=> ADP + 1D-myo-Inositol 1,3,4,5,6-pentakisphosphate (R03479, EC 2.7.1.134). Catalysed by inositol-1,3,4-trisphosphate 5/6-kinase / inositol-tetrakisphosphate 1-kinase: ITPK1.

Modules complete in this genome:
Inositol phosphate metabolism, PI=> PIP2 => Ins(1,4,5)P3 => Ins(1,3,4,5)P4 (M00130)
Inositol phosphate metabolism, Ins(1,3,4,5)P4 => Ins(1,3,4)P3 => myo-inositol (M00131)
Inositol phosphate metabolism, Ins(1,3,4)P3 => phytate (M00132)
